Protein homeostasis > protein quality control > ER Quality Control (ERQC) machinery > calnexin/calreticulin chaperone system
Solanum tuberosum, MapMan bin assignment (Mercator4 v7, UniTato)

Identifier: 19.1.1.1
Parent bin: Protein homeostasis > protein quality control > ER Quality Control (ERQC) machinery
Child terms with annotated genes: 19 > 1 > 1 > 1 > 2 (1); Protein homeostasis > protein quality control > ER Quality Control (ERQC) machinery > calnexin/calreticulin chaperone system > CNX-CRT cycle (8); 19 > 1 > 1 > 1 > 3 (1); 19 > 1 > 1 > 1 > 4 (2)

19 > 1 > 1 > 1 > 2 (1):
Soltu.DM.01G042970

Protein homeostasis > protein quality control > ER Quality Control (ERQC) machinery > calnexin/calreticulin chaperone system > CNX-CRT cycle (8):
Soltu.DM.05G026920, Soltu.DM.01G040140, Soltu.DM.04G018070, Soltu.DM.06G024590, Soltu.DM.03G032300, Soltu.DM.11G017240, Soltu.DM.08G029470, Soltu.DM.06G009500

19 > 1 > 1 > 1 > 3 (1):
- Soltu.DM.02G013570

19 > 1 > 1 > 1 > 4 (2):
- Soltu.DM.03G027800
- Soltu.DM.06G014870
